# Terpenoid backbone biosynthesis - Glutamicibacter creatinolyticus
KEGG pathway gcr00900
Organism: Glutamicibacter creatinolyticus (Prokaryotes > Bacteria > Actinomycetota > Glutamicibacter)
Genes are placed on KEGG's reference pathway by orthology. The organism may not use every step.
Class: Metabolism > Metabolism of terpenoids and polyketides

C5 isoprenoid biosynthesis, non-mevalonate pathway (module M00096, complete in this genome):
1) D-Glyceraldehyde 3-phosphate + Pyruvate <=> 1-Deoxy-D-xylulose 5-phosphate. Pyruvate + D-Glyceraldehyde 3-phosphate <=> 1-Deoxy-D-xylulose 5-phosphate + CO2 (R05636, EC 2.2.1.7). Catalysed by 1-deoxy-D-xylulose-5-phosphate synthase: dxs (GcLGCM259_1770).
2) 1-Deoxy-D-xylulose 5-phosphate => 2-C-Methyl-D-erythritol 4-phosphate. 2-C-Methyl-D-erythritol 4-phosphate + NADP+ <=> 1-Deoxy-D-xylulose 5-phosphate + NADPH + H+ (R05688, EC 1.1.1.267). Catalysed by 1-deoxy-D-xylulose-5-phosphate reductoisomerase: dxr (GcLGCM259_0794).
3) 2-C-Methyl-D-erythritol 4-phosphate => 4-(Cytidine 5'-diphospho)-2-C-methyl-D-erythritol. 2-C-Methyl-D-erythritol 4-phosphate + CTP <=> 4-(Cytidine 5'-diphospho)-2-C-methyl-D-erythritol + Diphosphate (R05633, EC 2.7.7.60). Catalysed by 2-C-methyl-D-erythritol 4-phosphate cytidylyltransferase / 2-C-methyl-D-erythritol 2,4-cyclodiphosphate synthase: ispDF (GcLGCM259_0422).
4) 4-(Cytidine 5'-diphospho)-2-C-methyl-D-erythritol => 2-Phospho-4-(cytidine 5'-diphospho)-2-C-methyl-D-erythritol. 4-(Cytidine 5'-diphospho)-2-C-methyl-D-erythritol + ATP <=> 2-Phospho-4-(cytidine 5'-diphospho)-2-C-methyl-D-erythritol + ADP (R05634, EC 2.7.1.148). Catalysed by 4-diphosphocytidyl-2-C-methyl-D-erythritol kinase: ispE (GcLGCM259_0634).
5) 2-Phospho-4-(cytidine 5'-diphospho)-2-C-methyl-D-erythritol => 2-C-Methyl-D-erythritol 2,4-cyclodiphosphate. 2-Phospho-4-(cytidine 5'-diphospho)-2-C-methyl-D-erythritol <=> 2-C-Methyl-D-erythritol 2,4-cyclodiphosphate + CMP (R05637, EC 4.6.1.12). Catalysed by 2-C-methyl-D-erythritol 4-phosphate cytidylyltransferase / 2-C-methyl-D-erythritol 2,4-cyclodiphosphate synthase: ispDF.
6) 2-C-Methyl-D-erythritol 2,4-cyclodiphosphate => 1-Hydroxy-2-methyl-2-butenyl 4-diphosphate. 2-C-Methyl-D-erythritol 2,4-cyclodiphosphate + 2 Reduced ferredoxin <=> 1-Hydroxy-2-methyl-2-butenyl 4-diphosphate + H2O + 2 Oxidized ferredoxin (R08689, EC 1.17.7.1). Catalysed by (E)-4-hydroxy-3-methylbut-2-enyl-diphosphate synthase: ispG (GcLGCM259_0804). Alternatively: 1-Hydroxy-2-methyl-2-butenyl 4-diphosphate + H2O + Oxidized flavodoxin <=> 2-C-Methyl-D-erythritol 2,4-cyclodiphosphate + Reduced flavodoxin (R10859, EC 1.17.7.3). Catalysed by (E)-4-hydroxy-3-methylbut-2-enyl-diphosphate synthase: ispG.
7) 1-Hydroxy-2-methyl-2-butenyl 4-diphosphate => Isopentenyl diphosphate. 1-Hydroxy-2-methyl-2-butenyl 4-diphosphate + 2 Reduced ferredoxin + 2 H+ <=> Isopentenyl diphosphate + 2 Oxidized ferredoxin + H2O (R05884, EC 1.17.7.4). Catalysed by 4-hydroxy-3-methylbut-2-en-1-yl diphosphate reductase: ispH (GcLGCM259_1999).
8) Isopentenyl diphosphate <=> Dimethylallyl diphosphate (R01123, EC 5.3.3.2). Catalysed by isopentenyl-diphosphate Delta-isomerase: idi (GcLGCM259_1149).

C10-C20 isoprenoid biosynthesis, bacteria (module M00364, complete in this genome):
1) Dimethylallyl diphosphate + Isopentenyl diphosphate => Geranyl diphosphate. Dimethylallyl diphosphate + Isopentenyl diphosphate <=> Diphosphate + Geranyl diphosphate (R01658, EC 2.5.1.1). Catalysed by geranylgeranyl diphosphate synthase, type I: GcLGCM259_1143, crtE (GcLGCM259_1855).
2) Geranyl diphosphate + Isopentenyl diphosphate => trans,trans-Farnesyl diphosphate. Geranyl diphosphate + Isopentenyl diphosphate <=> Diphosphate + trans,trans-Farnesyl diphosphate (R02003, EC 2.5.1.10). Catalysed by geranylgeranyl diphosphate synthase, type I: GcLGCM259_1143, crtE.
3) trans,trans-Farnesyl diphosphate + Isopentenyl diphosphate => Geranylgeranyl diphosphate. trans,trans-Farnesyl diphosphate + Isopentenyl diphosphate <=> Diphosphate + Geranylgeranyl diphosphate (R02061, EC 2.5.1.29). Catalysed by geranylgeranyl diphosphate synthase, type I: GcLGCM259_1143, crtE.

Further reactions:
* Acetyl-CoA <=> Acetoacetyl-CoA. 2 Acetyl-CoA <=> CoA + Acetoacetyl-CoA (R00238, EC 2.3.1.9). Catalysed by acetyl-CoA C-acetyltransferase: GcLGCM259_1273, GcLGCM259_1390, GcLGCM259_1653, GcLGCM259_2093, GcLGCM259_2503, GcLGCM259_2623.
* Geranyl diphosphate + Isopentenyl diphosphate => 2-cis,6-trans-Farnesyl diphosphate. Geranyl diphosphate + Isopentenyl diphosphate <=> 2-cis,6-trans-Farnesyl diphosphate + Diphosphate (R08528, EC 2.5.1.68). Catalysed by short-chain Z-isoprenyl diphosphate synthase: GcLGCM259_0600.
* 1-Hydroxy-2-methyl-2-butenyl 4-diphosphate => Dimethylallyl diphosphate. Dimethylallyl diphosphate + 2 Oxidized ferredoxin + H2O <=> 1-Hydroxy-2-methyl-2-butenyl 4-diphosphate + 2 Reduced ferredoxin + 2 H+ (R08210, EC 1.17.7.4). Catalysed by 4-hydroxy-3-methylbut-2-en-1-yl diphosphate reductase: ispH.
* trans,trans-Farnesyl diphosphate => di-trans,poly-cis-Undecaprenyl diphosphate. trans,trans-Farnesyl diphosphate + 8 Isopentenyl diphosphate <=> di-trans,poly-cis-Undecaprenyl diphosphate + 8 Diphosphate (R06447, EC 2.5.1.31). Catalysed by undecaprenyl diphosphate synthase: GcLGCM259_1448.

Modules complete in this genome:
* C10-C20 isoprenoid biosynthesis, bacteria (M00364)
* C10-C20 isoprenoid biosynthesis, archaea (M00365)
* C5 isoprenoid biosynthesis, non-mevalonate pathway (M00096)
